One subsystem of EMBL GEMs Faecalibaculum rodentium Alo17, a genome-scale metabolic model of Faecalibaculum rodentium Alo17: 26 reactions and 3 genes.
The model file names no subsystems; reactions are grouped by the subsystem or pathway that their identifiers have in BiGG, VMH, KEGG or MetaCyc, so a group may be only a fragment of its pathway.

1. Acetyl-CoA C-acetyltransferase, EC 2.3.1.9
   2 Acetyl-CoA <-> Acetoacetyl-CoA + CoA  (cytosol)
   Genes: aalo17_RS05330 [WP_067556533_1]

2. 3-hydroxyacyl-CoA dehydrogenase (acetoacetyl-CoA), EC 1.1.1.35
   Acetoacetyl-CoA + H+ + NADH <-> (S)-3-Hydroxybutanoyl-CoA + NAD+  (cytosol)
   Genes: aalo17_RS05350 [WP_067556544_1]

3. 3-hydroxyacyl-CoA dehydratase (3-hydroxybutanoyl-CoA), EC 4.2.1.55
   (S)-3-Hydroxybutanoyl-CoA <-> Crotonoyl-CoA + H2O  (cytosol)
   Genes: aalo17_RS05355 [WP_067556547_1]

4. Acyl-CoA dehydrogenase (butanoyl-CoA), EC 1.3.99.3
   Butanoyl-CoA + FAD <-> Crotonoyl-CoA + FADH2  (cytosol)

5. Acetyl-CoA C-acyltransferase (butanoyl-CoA) (r), EC 2.3.1.9
   Acetyl-CoA + Butanoyl-CoA <-> 3-Oxohexanoyl-CoA + CoA  (cytosol)
   Genes: aalo17_RS05330 [WP_067556533_1]

6. 3-hydroxyacyl-CoA dehydrogenase (3-oxohexanoyl-CoA), EC 1.1.1.35
   3-Oxohexanoyl-CoA + H+ + NADH <-> (S)-3-Hydroxyhexanoyl-CoA + NAD+  (cytosol)
   Genes: aalo17_RS05350 [WP_067556544_1]

7. 3-hydroxyacyl-CoA dehydratase (3-hydroxyhexanoyl-CoA), EC 4.2.1.74
   (S)-3-Hydroxyhexanoyl-CoA <-> H2O + Trans-Hex-2-enoyl-CoA  (cytosol)
   Genes: aalo17_RS05355 [WP_067556547_1]

8. Acyl-CoA dehydrogenase (hexanoyl-CoA), EC 1.3.99.3
   FAD + Hexanoyl-CoA (n-C6:0CoA) <-> FADH2 + Trans-Hex-2-enoyl-CoA  (cytosol)

9. Acetyl-CoA C-acyltransferase (dodecanoyl-CoA) (r), EC 2.3.1.9
   Acetyl-CoA + Dodecanoyl-CoA (n-C12:0CoA) <-> 3-Oxotetradecanoyl-CoA + CoA  (cytosol)

10. 3-hydroxyacyl-CoA dehydrogenase (3-oxotetradecanoyl-CoA), EC 1.1.1.35
   3-Oxotetradecanoyl-CoA + H+ + NADH <-> (S)-3-Hydroxytetradecanoyl-CoA + NAD+  (cytosol)
   Genes: aalo17_RS05350 [WP_067556544_1]

11. 3-hydroxyacyl-CoA dehydratase (3-hydroxytetradecanoyl-CoA), EC 4.2.1.74
   (S)-3-Hydroxytetradecanoyl-CoA <-> H2O + Trans-Tetradec-2-enoyl-CoA  (cytosol)
   Genes: aalo17_RS05355 [WP_067556547_1]

12. 3-cis-2-trans-enoyl-CoA isomerase, EC 5.3.3.8
   Tetradecenoyl-CoA (n-C14:1CoA) <-> Trans-Tetradec-2-enoyl-CoA  (cytosol)
   Genes: aalo17_RS05355 [WP_067556547_1]

13. Acyl-CoA dehydrogenase (octanoyl-CoA), EC 1.3.99.3
   FAD + Octanoyl-CoA (n-C8:0CoA) <-> FADH2 + Trans-Oct-2-enoyl-CoA  (cytosol)

14. 3-hydroxyacyl-CoA dehydratase (3-hydroxyoctanoyl-CoA), EC 4.2.1.74
   (S)-3-Hydroxyoctanoyl-CoA <-> H2O + Trans-Oct-2-enoyl-CoA  (cytosol)
   Genes: aalo17_RS05355 [WP_067556547_1]

15. Acyl-CoA dehydrogenase (dodecanoyl-CoA), EC 1.3.99.3
   Dodecanoyl-CoA (n-C12:0CoA) + FAD -> Trans-Dodec-2-enoyl-CoA + FADH2  (cytosol)

16. 3-hydroxyacyl-CoA dehydratase (3-hydroxydodecanoyl-CoA), EC 4.2.1.74
   (S)-3-Hydroxydodecanoyl-CoA <-> Trans-Dodec-2-enoyl-CoA + H2O  (cytosol)
   Genes: aalo17_RS05355 [WP_067556547_1]

17. 3-cis-2-trans-enoyl-CoA isomerase, EC 5.3.3.8
   Hexadecenoyl-CoA (n-C16:1CoA) <-> Trans-Hexadec-2-enoyl-CoA  (cytosol)
   Genes: aalo17_RS05355 [WP_067556547_1]

18. 3-hydroxyacyl-CoA dehydratase (3-hydroxyhexadecanoyl-CoA), EC 4.2.1.74
   (S)-3-Hydroxyhexadecanoyl-CoA <-> H2O + Trans-Hexadec-2-enoyl-CoA  (cytosol)
   Genes: aalo17_RS05355 [WP_067556547_1]

19. 3-cis-2-trans-enoyl-CoA isomerase, EC 5.3.3.8
   Octadecenoyl-CoA (n-C18:1CoA) <-> Trans-Octadec-2-enoyl-CoA  (cytosol)
   Genes: aalo17_RS05355 [WP_067556547_1]

20. 3-hydroxyacyl-CoA dehydratase (3-hydroxyoctadecanoyl-CoA), EC 4.2.1.134
   (S)-3-Hydroxyoctadecanoyl-CoA <-> H2O + Trans-Octadec-2-enoyl-CoA  (cytosol)
   Genes: aalo17_RS05355 [WP_067556547_1]

21. 3-hydroxyacyl-CoA dehydrogenase (3-oxooctanoyl-CoA), EC 1.1.1.35
   3-Oxooctanoyl-CoA + H+ + NADH <-> (S)-3-Hydroxyoctanoyl-CoA + NAD+  (cytosol)
   Genes: aalo17_RS05350 [WP_067556544_1]

22. 3-hydroxyacyl-CoA dehydrogenase (3-oxodecanoyl-CoA), EC 1.1.1.35
   3-Oxodecanoyl-CoA + H+ + NADH <-> (S)-3-Hydroxydecanoyl-CoA + NAD+  (cytosol)
   Genes: aalo17_RS05350 [WP_067556544_1]

23. 3-hydroxyacyl-CoA dehydratase (3-hydroxydecanoyl-CoA), EC 4.2.1.74
   (S)-3-Hydroxydecanoyl-CoA <-> Trans-Dec-2-enoyl-CoA + H2O  (cytosol)
   Genes: aalo17_RS05355 [WP_067556547_1]

24. 3-hydroxyacyl-CoA dehydrogenase (3-oxododecanoyl-CoA), EC 1.1.1.35
   3-Oxododecanoyl-CoA + H+ + NADH <-> (S)-3-Hydroxydodecanoyl-CoA + NAD+  (cytosol)
   Genes: aalo17_RS05350 [WP_067556544_1]

25. 3-hydroxyacyl-CoA dehydrogenase (3-oxohexadecanoyl-CoA), EC 1.1.1.35
   3-Oxohexadecanoyl-CoA + H+ + NADH <-> (S)-3-Hydroxyhexadecanoyl-CoA + NAD+  (cytosol)
   Genes: aalo17_RS05350 [WP_067556544_1]

26. 3-hydroxyacyl-CoA dehydrogenase (3-oxooctadecanoyl-CoA), peroxisomal, EC 1.1.1.35
   3-Oxooctadecanoyl-CoA + H+ + NADH <-> (S)-3-Hydroxyoctadecanoyl-CoA + NAD+  (cytosol)
   Genes: aalo17_RS05350 [WP_067556544_1]

Genes: aalo17_RS05330, aalo17_RS05355, aalo17_RS05350

Subsystem: Membrane Lipid Metabolism